L-histidine biosynthesis in Bifidobacterium stellenboschense

Class: Amino-acid biosynthesis. Proteins placed by automatic annotation (unreviewed entries).

Sub-pathway: L-histidine from 5-phospho-alpha-D-ribose 1-diphosphate
Step 1 of 9: ATP phosphoribosyltransferase (EC 2.4.2.17). Genes: hisG (BSTEL_0186, A0A087DPL5)
  1-(5-phospho-beta-D-ribosyl)-ATP + diphosphate = 5-phospho-alpha-D-ribose 1-diphosphate + ATP [RHEA:18473]
Step 2 of 9: phosphoribosyl-ATP diphosphatase (EC 3.6.1.31). Genes: hisE (BSTEL_0185, A0A087DPL4)
  1-(5-phospho-beta-D-ribosyl)-ATP + H2O = 1-(5-phospho-beta-D-ribosyl)-5'-AMP + diphosphate + H(+) [RHEA:22828]
Step 3 of 9: phosphoribosyl-AMP cyclohydrolase (EC 3.5.4.19); phosphoribosyl-ATP diphosphatase (EC 3.6.1.31). Genes: hisI (BSTEL_0121, A0A087DPF0)
  1-(5-phospho-beta-D-ribosyl)-5'-AMP + H2O = 1-(5-phospho-beta-D-ribosyl)-5-[(5-phospho-beta-D-ribosylamino)methylideneamino]imidazole-4-carboxamide [RHEA:20049]
  1-(5-phospho-beta-D-ribosyl)-ATP + H2O = 1-(5-phospho-beta-D-ribosyl)-5'-AMP + diphosphate + H(+) [RHEA:22828]
Step 4 of 9: 1-(5-phosphoribosyl)-5-[(5-phosphoribosylamino)methylideneamino]imidazole-4-carboxamide isomerase (EC 5.3.1.16). Genes: hisA (BSTEL_1709, A0A087DNQ7)
  1-(5-phospho-beta-D-ribosyl)-5-[(5-phospho-beta-D-ribosylamino)methylideneamino]imidazole-4-carboxamide = 5-[(5-phospho-1-deoxy-D-ribulos-1-ylimino)methylamino]-1-(5-phospho-beta-D-ribosyl)imidazole-4-carboxamide [RHEA:15469]
Step 5 of 9: imidazole glycerol-phosphate synthase (EC 4.3.2.10). Genes: hisF (BSTEL_0120, A0A087DPE9)
  5-[(5-phospho-1-deoxy-D-ribulos-1-ylimino)methylamino]-1-(5-phospho-beta-D-ribosyl)imidazole-4-carboxamide + L-glutamine = D-erythro-1-(imidazol-4-yl)glycerol 3-phosphate + 5-amino-1-(5-phospho-beta-D-ribosyl)imidazole-4-carboxamide + L-glutamate + H(+) [RHEA:24793]
Step 5 of 9: imidazole glycerol-phosphate synthase (EC 4.3.2.10); glutaminase (EC 3.5.1.2). Genes: hisH (BSTEL_1708, A0A087DNQ6)
  5-[(5-phospho-1-deoxy-D-ribulos-1-ylimino)methylamino]-1-(5-phospho-beta-D-ribosyl)imidazole-4-carboxamide + L-glutamine = D-erythro-1-(imidazol-4-yl)glycerol 3-phosphate + 5-amino-1-(5-phospho-beta-D-ribosyl)imidazole-4-carboxamide + L-glutamate + H(+) [RHEA:24793]
  L-glutamine + H2O = L-glutamate + NH4(+) [RHEA:15889]
Step 6 of 9: imidazoleglycerol-phosphate dehydratase (EC 4.2.1.19). Genes: hisB (BSTEL_1706, A0A087DNQ4)
  D-erythro-1-(imidazol-4-yl)glycerol 3-phosphate = 3-(imidazol-4-yl)-2-oxopropyl phosphate + H2O [RHEA:11040]
Step 7 of 9: histidinol-phosphate transaminase (EC 2.6.1.9). Genes: hisC (BSTEL_1705, A0A087DNQ3)
  L-histidinol phosphate + 2-oxoglutarate = 3-(imidazol-4-yl)-2-oxopropyl phosphate + L-glutamate [RHEA:23744]
Step 9 of 9: histidinol dehydrogenase (EC 1.1.1.23). Genes: hisD (BSTEL_1704, A0A087DNQ2)
  L-histidinol + 2 NAD(+) + H2O = L-histidine + 2 NADH + 3 H(+) [RHEA:20641]
